One subsystem of AGORA2 Fulvimarina pelagi HTCC2506, a genome-scale metabolic model of Fulvimarina pelagi HTCC2506, version 2.01: 4 reactions and 7 genes.

- Acetyl-CoA + Butanoyl-CoA ⇌ 3-Oxohexanoyl-CoA + CoA in the cytosol. acetyl-CoA C-acyltransferase (butanoyl-CoA) (r) (EC 2.3.1.16), encoded by FP2506_RS11160 or FP2506_RS03110.
- Acetyl-CoA + ATP + Bicarbonate → ADP + H+ + Malonyl-CoA + phosphate in the cytosol. Acetyl Coenzyme A Carboxylase (EC 6.4.1.2), encoded by FP2506_RS00290 or FP2506_RS00290.
- acyl carrier protein + Malonyl-CoA ⇌ CoA + Malonyl-[acyl-carrier protein] in the cytosol. Malonyl Coenzyme A-Acp Transacylase (EC 2.3.1.85), encoded by FP2506_RS06735.
- acyl carrier protein + Acetyl-CoA ⇌ Acetyl-ACP + CoA in the cytosol. Acetyl Coenzyme A Acp Transacylase (EC 2.3.1.38), encoded by FP2506_RS06895 and (FP2506_RS01990 or FP2506_RS06720).

Subsystem: Fatty acid oxidation